Gut microbiome atlas model msp_0459: Sphingolipid metabolism
Organism: unclassified Roseburia (metagenomic species pangenome msp_0459)
6 reactions.
The model file names no subsystems; reactions are grouped by the subsystem or pathway that their identifiers have in BiGG, VMH, KEGG or MetaCyc, so a group may be only a fragment of its pathway.

1. beta-D-Galactosyl-1,4-beta-D-glucosylceramide galactohydrolase (rxn02409), EC 3.2.1.23
   H2O + LacCer => beta D-Galactose + Glucocerebroside  (cytosol)

2. D-Glucosyl-N-acylsphingosine glucohydrolase (rxn01089), EC 3.2.1.45
   H2O + Glucocerebroside => D-Glucose + Ceramide  (cytosol)

3. Acylneuraminyl hydrolase (rxn02821), EC 3.2.1.18
   H2O + GM4 => Neu5Ac + Cerebroside  (cytosol)

4. Sulfatide sulfohydrolase (rxn06798), EC 3.1.6.1, 3.1.6.8
   H2O + Sulfatide => Sulfate + H+ + Cerebroside  (cytosol)

5. beta-D-Galactosyl-1,4-beta-D-glucosylceramide galactohydrolase (rxn11567), EC 3.2.1.23
   H2O + LacCer => Galactose + Glucocerebroside  (cytosol)

6. Digalactosylceramide galactohydrolase (rxn11587), EC 3.2.1.22
   H2O + Digalactosylceramide => Galactose + Cerebroside  (cytosol)